A KEGG organism pathway
Organism: Alkalihalobacillus sp. LMS39 (Prokaryotes > Bacteria > Bacilli > Alkalihalobacillus)
The steps and any description are KEGG's general ones. This genome's genes are matched to them by orthology.

Reaction sequence 1 (genes listed for only part of it):
(1) Chorismate => 3-[(1-Carboxyvinyl)oxy]benzoate. Chorismate <=> 3-[(1-Carboxyvinyl)oxy]benzoate + H2O (R10666, EC 4.2.1.151). Catalysed by chorismate dehydratase: MM271_13905.
(2) 3-[(1-Carboxyvinyl)oxy]benzoate => 6-Amino-6-deoxyfutalosine. S-Adenosyl-L-methionine + 3-[(1-Carboxyvinyl)oxy]benzoate + H2O <=> 6-Amino-6-deoxyfutalosine + L-Methionine + HCO3- (R10667, EC 2.5.1.120). Catalysed by aminodeoxyfutalosine synthase: mqnE (MM271_21105).
(3) 6-Amino-6-deoxyfutalosine => Futalosine. Reaction R10695. No gene is listed for this step.
(4) Futalosine => Dehypoxanthine futalosine. Futalosine + H2O <=> Dehypoxanthine futalosine + Hypoxanthine (R08587, EC 3.2.2.26). Catalysed by futalosine hydrolase: MM271_12525.
(5) Dehypoxanthine futalosine => Cyclic dehypoxanthine futalosine. Dehypoxanthine futalosine + S-Adenosyl-L-methionine <=> Cyclic dehypoxanthine futalosine + 5'-Deoxyadenosine + L-Methionine (R08588, EC 1.21.98.1). Catalysed by cyclic dehypoxanthinyl futalosine synthase: mqnC (MM271_19760).
(6) Cyclic dehypoxanthine futalosine => 1,4-Dihydroxy-6-naphthoate. Cyclic dehypoxanthine futalosine <=> 1,4-Dihydroxy-6-naphthoate + Glycerone (R08589, EC 4.1.99.29). Catalysed by 5,8-dihydroxy-2-naphthoate synthase: MM271_12530.

Further reactions:
  4-Hydroxybenzoate + all-trans-Polyprenyl diphosphate => 4-Hydroxy-3-polyprenylbenzoate. all-trans-Polyprenyl diphosphate + 4-Hydroxybenzoate <=> 4-Hydroxy-3-polyprenylbenzoate + Diphosphate (R05000, EC 2.5.1.39). Catalysed by 4-hydroxybenzoate polyprenyltransferase: ubiA (MM271_13915).
  2-Methoxy-6-all-trans-polyprenyl-1,4-benzoquinol => 5-Methoxy-2-methyl-3-(all-trans-polyprenyl)benzene-1,4-diol. S-Adenosyl-L-methionine + 2-Methoxy-6-all-trans-polyprenyl-1,4-benzoquinol <=> S-Adenosyl-L-homocysteine + 5-Methoxy-2-methyl-3-(all-trans-polyprenyl)benzene-1,4-diol (R09737, EC 2.1.1.201). Catalysed by demethylmenaquinone methyltransferase / 2-methoxy-6-polyprenyl-1,4-benzoquinol methylase: MM271_13920.
  Demethylmenaquinol => Menaquinol. Demethylmenaquinol + S-Adenosyl-L-methionine <=> Menaquinol + S-Adenosyl-L-homocysteine (R09736, EC 2.1.1.163). Catalysed by demethylmenaquinone methyltransferase / 2-methoxy-6-polyprenyl-1,4-benzoquinol methylase: MM271_13920.
  4-Hydroxy-3-polyprenylbenzoate => 2-Polyprenylphenol. 2-Polyprenylphenol + CO2 <=> 4-Hydroxy-3-polyprenylbenzoate (R04985, EC 4.1.1.98). Catalysed by 4-hydroxy-3-polyprenylbenzoate decarboxylase: MM271_06885; flavin prenyltransferase: MM271_13910.
  Phylloquinone => Phylloquinol. Phylloquinone + NADH + H+ <=> Phylloquinol + NAD+ (R03816, EC 1.6.5.2). Catalysed by NAD(P)H dehydrogenase (quinone): wrbA (MM271_11970), wrbA (MM271_15035); NAD(P)H dehydrogenase (quinone): MM271_03510, MM271_06010.
  Menaquinone => Menaquinol. Menaquinone + H+ + NADH <=> Menaquinol + NAD+ (R02964, EC 1.6.5.2). Catalysed by NAD(P)H dehydrogenase (quinone): wrbA; NAD(P)H dehydrogenase (quinone): MM271_03510, MM271_06010.
  2-Polyprenyl-6-methoxy-1,4-benzoquinone + S-Adenosyl-L-methionine <=> 2-Polyprenyl-3-methyl-6-methoxy-1,4-benzoquinone + S-Adenosyl-L-homocysteine (R08774). Catalysed by demethylmenaquinone methyltransferase / 2-methoxy-6-polyprenyl-1,4-benzoquinol methylase: MM271_13920.

Name of this pathway: Ubiquinone and other terpenoid-quinone biosynthesis - Alkalihalobacillus sp. LMS39
KEGG pathway alkl00130
Class: Metabolism > Metabolism of cofactors and vitamins
